Organism: Staphylococcus epidermidis ATCC 12228, genome GCF_000007645.1 (Bacilli); 12 of 12 orthologous groups of one pathway present.

- ModA, ABC-type molybdate transport system, periplasmic component (COG0725): SE_RS09060 (WP_002438502.1, 261 aa)
- ModB, ABC-type molybdate transport system, permease component (COG4149): SE_RS09055 (WP_002438504.1, 223 aa)
- ModC, ABC-type molybdate transport system, ATPase component (COG4148): SE_RS09050 (WP_002438505.1, 206 aa)
- MoaA, GTP 3',8-cyclase MoaA (COG2896; EC 4.1.99.22): SE_RS09005 (WP_002438521.1, 340 aa)
  GTP + AH2 + S-adenosyl-L-methionine = (8S)-3',8-cyclo-7,8-dihydroguanosine 5'-triphosphate + 5'-deoxyadenosine + L-methionine + A + H(+)
- MoaC, Molybdenum cofactor biosynthesis enzyme MoaC (COG0315; EC 4.6.1.17): SE_RS09035 (WP_002438509.1, 162 aa)
  (8S)-3',8-cyclo-7,8-dihydroguanosine 5'-triphosphate = cyclic pyranopterin phosphate + diphosphate
- MoaE, Molybdopterin synthase catalytic subunit MoaE (COG0314; EC 2.8.1.12): SE_RS09020 (WP_002438516.1, 150 aa)
  2 [molybdopterin-synthase sulfur-carrier protein]-C-terminal-Gly-aminoethanethioate + cyclic pyranopterin phosphate + H2O = molybdopterin + 2 [molybdopterin-synthase sulfur-carrier protein]-C-terminal Gly-Gly + 2 H(+)
- MoaD, Molybdopterin synthase sulfur carrier subunit MoaD (COG1977; EC 2.8.1.12): SE_RS09015 (WP_002438518.1, 77 aa)
  2 [molybdopterin-synthase sulfur-carrier protein]-C-terminal-Gly-aminoethanethioate + cyclic pyranopterin phosphate + H2O = molybdopterin + 2 [molybdopterin-synthase sulfur-carrier protein]-C-terminal Gly-Gly + 2 H(+)
- MobA, Molybdopterin-guanine dinucleotide biosynthesis protein A (COG0746; EC 2.7.7.77): SE_RS09010 (WP_001832403.1, 201 aa)
  Mo-molybdopterin + GTP + H(+) = Mo-molybdopterin guanine dinucleotide + diphosphate
- MobB, Molybdopterin-guanine dinucleotide biosynthesis adapter protein (COG1763): SE_RS09025 (WP_002438514.1, 158 aa)
- ThiF, Molybdopterin biosynthesis adenylyltransferase (COG0476; EC 2.7.7.80): SE_RS09045 (WP_002438506.1, 333 aa), SE_RS10050 (WP_001831616.1, 332 aa)
  [molybdopterin-synthase sulfur-carrier protein]-C-terminal Gly-Gly + ATP + H(+) = [molybdopterin-synthase sulfur-carrier protein]-C-terminal Gly-Gly-AMP + diphosphate
- MoeA, Molybdopterin Mo-transferase (COG0303; EC 2.10.1.1): SE_RS09030 (WP_002456088.1, 419 aa)
  adenylyl-molybdopterin + molybdate = Mo-molybdopterin + AMP + H(+)
- MoaB, Molybdopterin adenylyltransferase MoaB/MogA (COG0521; EC 2.7.7.75): SE_RS09040 (WP_002438508.1, 176 aa)
  molybdopterin + ATP + H(+) = adenylyl-molybdopterin + diphosphate

Pathway or system: Molybdopterin biosynthesis.
